L-leucine biosynthesis in Candidatus Nitrosarchaeum limnium BG20

Class: Amino-acid biosynthesis. Proteins placed by automatic annotation (unreviewed entries).

Sub-pathway: L-leucine from 3-methyl-2-oxobutanoate
Step 2 of 4: 3-isopropylmalate dehydratase (EC 4.2.1.33). Genes: leuC (BG20_I0701, S2E272), leuD_2 (BG20_I0703, S2E3T5)
  (2R,3S)-3-isopropylmalate = (2S)-2-isopropylmalate [RHEA:32287]
Step 4 of 4: branched-chain-amino-acid transaminase (EC 2.6.1.42). Genes: ilvE_2 (BG20_I0273, S2E408)
  L-leucine + 2-oxoglutarate = 4-methyl-2-oxopentanoate + L-glutamate [RHEA:18321]
  L-valine + 2-oxoglutarate = 3-methyl-2-oxobutanoate + L-glutamate [RHEA:24813]
  L-isoleucine + 2-oxoglutarate = (S)-3-methyl-2-oxopentanoate + L-glutamate [RHEA:24801]
Step 4 of 4: branched-chain-amino-acid transaminase (EC 2.6.1.42). Genes: ilvE_1 (BG20_I0506, S2E1R9)
  L-isoleucine + 2-oxoglutarate = (S)-3-methyl-2-oxopentanoate + L-glutamate [RHEA:24801]
  L-valine + 2-oxoglutarate = 3-methyl-2-oxobutanoate + L-glutamate [RHEA:24813]
  L-leucine + 2-oxoglutarate = 4-methyl-2-oxopentanoate + L-glutamate [RHEA:18321]
